Phosphatidylglycerol biosynthesis in Pseudoalteromonas ruthenica

Class: Phospholipid metabolism. Proteins placed by automatic annotation (unreviewed entries).

Sub-pathway: phosphatidylglycerol from CDP-diacylglycerol
Step 2 of 2: phosphatidylglycerophosphatase (EC 3.1.3.27). Genes: TW72_11030 (A0A0F4PTC5)
  a 1,2-diacyl-sn-glycero-3-phospho-(1'-sn-glycero-3'-phosphate) + H2O = a 1,2-diacyl-sn-glycero-3-phospho-(1'-sn-glycerol) + phosphate [RHEA:33751]
